Organism: Zea mays CML277
Source: MaizeGDB_E2P2_CML277 E2P2 pathway table (computationally predicted pathway/genome database)

Steps:
1. sucrose + H2O => β-D-fructofuranose + D-glucopyranose (EC 3.2.1.26, 3.2.1.48)
   enzyme: beta-fructofuranosidase, encoded by Zm00024ab015540, Zm00024ab035000, Zm00024ab068240, Zm00024ab068250, Zm00024ab068260, Zm00024ab076480, Zm00024ab084960, Zm00024ab093490, Zm00024ab133240, Zm00024ab142710, Zm00024ab150490, Zm00024ab184410, Zm00024ab185020, Zm00024ab192610, Zm00024ab204260, Zm00024ab213290, Zm00024ab213310, Zm00024ab232980, Zm00024ab234290, Zm00024ab247060, Zm00024ab247550, Zm00024ab310190, Zm00024ab347870, Zm00024ab432090, Zm00024ab432100, Zm00024ab435880, Zm00024ab437540
2. D-glucopyranose + ATP => D-glucopyranose 6-phosphate + ADP + H+ (EC 2.7.1.1, 2.7.1.2)
   enzyme: hexokinase, encoded by Zm00024ab078100, Zm00024ab123230, Zm00024ab144290, Zm00024ab156240, Zm00024ab157200, Zm00024ab288900, Zm00024ab290490, Zm00024ab299090, Zm00024ab361330, Zm00024ab371230, Zm00024ab391150, Zm00024ab437150
3. α-D-glucose 6-phosphate <=> β-D-fructofuranose 6-phosphate (EC 5.3.1.9)
   enzyme: glucose-6-phosphate isomerase, encoded by Zm00024ab060010, Zm00024ab102760, Zm00024ab322240
4. β-D-fructofuranose + ATP => H+ + β-D-fructofuranose 6-phosphate + ADP (EC 2.7.1.4)
   enzyme: fructokinase, encoded by Zm00024ab050870, Zm00024ab147540, Zm00024ab150200, Zm00024ab265400, Zm00024ab373770, Zm00024ab380270, Zm00024ab412210
   follows step 1

Genes (49): Zm00024ab015540, Zm00024ab035000, Zm00024ab068240, Zm00024ab068250, Zm00024ab068260, Zm00024ab076480, Zm00024ab084960, Zm00024ab093490, Zm00024ab133240, Zm00024ab142710, Zm00024ab150490, Zm00024ab184410, Zm00024ab185020, Zm00024ab192610, Zm00024ab204260, Zm00024ab213290, Zm00024ab213310, Zm00024ab232980, Zm00024ab234290, Zm00024ab247060, Zm00024ab247550, Zm00024ab310190, Zm00024ab347870, Zm00024ab432090, Zm00024ab432100, Zm00024ab435880, Zm00024ab437540, Zm00024ab078100, Zm00024ab123230, Zm00024ab144290, Zm00024ab156240, Zm00024ab157200, Zm00024ab288900, Zm00024ab290490, Zm00024ab299090, Zm00024ab361330, Zm00024ab371230, Zm00024ab391150, Zm00024ab437150, Zm00024ab060010, Zm00024ab102760, Zm00024ab322240, Zm00024ab050870, Zm00024ab147540, Zm00024ab150200, Zm00024ab265400, Zm00024ab373770, Zm00024ab380270, Zm00024ab412210

This is the pathway sucrose degradation III (sucrose invertase)

Identifier: PWY-621
Synonyms: sucrose mobilization
Pathway class: Sucrose Degradation
Part of: superpathway of sucrose and starch metabolism I (non-photosynthetic tissue)
Evidence in the reference record: computational

Summary (from the reference record of this pathway):
In plants, sucrose is cleaved by either invertase or sucrose synthase. Invertase activity is found in the cytoplasm, vacuole, and apoplast, whereas sucrose cleavage by sucrose synthase is only found in the cytoplasm. Hexoses derived from sucrose degradation are used to meet the energy and substrate requirements for plant growth or are used in the synthesis of fructans, starch, and cellulose.
